# Tryptophan metabolism - Peribacillus simplex
KEGG pathway bsj00380
Organism: Peribacillus simplex (Prokaryotes > Bacteria > Bacilli > Peribacillus)
The steps and any description are KEGG's general ones. This genome's genes are matched to them by orthology.
Class: Metabolism > Amino acid metabolism

Tryptophan metabolism, tryptophan => kynurenine => 2-aminomuconate (module M00038, partly present)
1) L-Tryptophan => L-Formylkynurenine. L-Tryptophan + Oxygen <=> L-Formylkynurenine (R00678, EC 1.13.11.11). Catalysed by tryptophan 2,3-dioxygenase: UP17_19410, UP17_06330.
2) L-Formylkynurenine => L-Kynurenine. L-Formylkynurenine + H2O <=> Formate + L-Kynurenine (R01959, EC 3.5.1.9). Catalysed by arylformamidase: UP17_19415.
3) L-Kynurenine => 3-Hydroxy-L-kynurenine. Reaction R01960. No gene is listed for this step.
4) 3-Hydroxy-L-kynurenine => 3-Hydroxyanthranilate. 3-Hydroxy-L-kynurenine + H2O <=> 3-Hydroxyanthranilate + L-Alanine (R02668, EC 3.7.1.3). Catalysed by kynureninase: UP17_19400.
5) 3-Hydroxyanthranilate => 2-Amino-3-carboxymuconate semialdehyde. 3-Hydroxyanthranilate + Oxygen <=> 2-Amino-3-carboxymuconate semialdehyde (R02665, EC 1.13.11.6). Catalysed by 3-hydroxyanthranilate 3,4-dioxygenase: UP17_10495.
6) 2-Amino-3-carboxymuconate semialdehyde => 2-Aminomuconate semialdehyde. 2-Amino-3-carboxymuconate semialdehyde <=> 2-Aminomuconate semialdehyde + CO2 (R04323, EC 4.1.1.45). Catalysed by aminocarboxymuconate-semialdehyde decarboxylase: UP17_10500.
7) 2-Aminomuconate semialdehyde => 2-Aminomuconate. 2-Aminomuconate semialdehyde + NAD+ + H2O <=> 2-Aminomuconate + H+ + NADH (R03889, EC 1.2.1.32). Catalysed by aminomuconate-semialdehyde/2-hydroxymuconate-6-semialdehyde dehydrogenase: UP17_10510.

Further reactions
  Anthranilate => 3-Hydroxyanthranilate. Anthranilate + FADH2 + Oxygen <=> 3-Hydroxyanthranilate + FAD + H2O (R09517, EC 1.14.14.8). Catalysed by anthranilate 3-monooxygenase (FAD) / 4-hydroxyphenylacetate 3-monooxygenase: UP17_10485.
  3-Hydroxyanthranilate => Cinnavalininate. 2 3-Hydroxyanthranilate + 4 Oxygen <=> Cinnavalininate + 2 Superoxide + 2 Hydrogen peroxide + 2 H+ (R02670, EC 1.11.1.6). Catalysed by catalase: UP17_22620, UP17_05270, UP17_23635, UP17_24850.
  Indole-3-acetaldehyde => Indole-3-acetate. Indole-3-acetaldehyde + NAD+ + H2O <=> Indole-3-acetate + NADH + H+ (R02678, EC 1.2.1.3). Catalysed by aldehyde dehydrogenase (NAD+): UP17_13275, UP17_06420, UP17_25100, UP17_04940.
  L-Formylkynurenine => Formylanthranilate. L-Formylkynurenine + H2O <=> Formylanthranilate + L-Alanine (R03936, EC 3.7.1.3). Catalysed by kynureninase: UP17_19400.
  Formylanthranilate => Anthranilate. Formylanthranilate + H2O <=> Formate + Anthranilate (R00988, EC 3.5.1.9). Catalysed by arylformamidase: UP17_19415.
  L-Kynurenine => Anthranilate. L-Kynurenine + H2O <=> Anthranilate + L-Alanine (R00987, EC 3.7.1.3). Catalysed by kynureninase: UP17_19400.
  3-Hydroxykynurenamine => 4,8-Dihydroxyquinoline. 3-Hydroxykynurenamine + Oxygen <=> 4,8-Dihydroxyquinoline + Ammonia + Hydrogen peroxide (R04907, EC 1.4.3.4). Catalysed by monoamine oxidase: UP17_11075.
  2-Oxoadipate => Glutaryl-CoA. 2-Oxoadipate + CoA + NAD+ <=> Glutaryl-CoA + CO2 + NADH + H+ (R01933, EC 1.2.1.-). Catalysed by dihydrolipoyl dehydrogenase: UP17_05225, UP17_10545, UP17_06970, UP17_11900, acoL (UP17_11940), UP17_16010; 2-oxoglutarate dehydrogenase E2 component (dihydrolipoamide succinyltransferase): UP17_13985.
  Crotonoyl-CoA => (S)-3-Hydroxybutanoyl-CoA. (S)-3-Hydroxybutanoyl-CoA <=> Crotonoyl-CoA + H2O (R03026, EC 4.2.1.17). Catalysed by enoyl-CoA hydratase: UP17_04930.
  Acetoacetyl-CoA => Acetyl-CoA. 2 Acetyl-CoA <=> CoA + Acetoacetyl-CoA (R00238, EC 2.3.1.9). Catalysed by acetyl-CoA C-acetyltransferase: UP17_19640, UP17_19735, UP17_24335, UP17_11305.
  5-Hydroxy-N-formylkynurenine => 5-Hydroxykynurenine. 5-Hydroxy-N-formylkynurenine + H2O <=> 5-Hydroxykynurenine + Formate (R04911, EC 3.5.1.9). Catalysed by arylformamidase: UP17_19415.
  5-Hydroxykynurenamine => 4,6-Dihydroxyquinoline. 5-Hydroxykynurenamine + H2O + Oxygen <=> 4,6-Dihydroxyquinoline + Ammonia + Hydrogen peroxide + H2O (R04908, EC 1.4.3.4). Catalysed by monoamine oxidase: UP17_11075.
  Serotonin => 5-Hydroxyindoleacetaldehyde. Serotonin + H2O + Oxygen <=> 5-Hydroxyindoleacetaldehyde + Ammonia + Hydrogen peroxide (R02908, EC 1.4.3.4). Catalysed by monoamine oxidase: UP17_11075.
  5-Hydroxyindoleacetaldehyde => 5-Hydroxyindoleacetate. 5-Hydroxyindoleacetaldehyde + NAD+ + H2O <=> 5-Hydroxyindoleacetate + H+ + NADH (R04903, EC 1.2.1.3). Catalysed by aldehyde dehydrogenase (NAD+): UP17_13275, UP17_06420, UP17_25100, UP17_04940.
  Melatonin => 6-Hydroxymelatonin. Melatonin + [Reduced NADPH---hemoprotein reductase] + Oxygen <=> 6-Hydroxymelatonin + [Oxidized NADPH---hemoprotein reductase] + H2O (R03629, EC 1.14.14.1). Catalysed by cytochrome P450 / NADPH-cytochrome P450 reductase: UP17_20335.
  Tryptamine => Indole-3-acetaldehyde. Tryptamine + H2O + Oxygen <=> Indole-3-acetaldehyde + Ammonia + Hydrogen peroxide (R02173, EC 1.4.3.4). Catalysed by monoamine oxidase: UP17_11075.
